MapMan bin: Phytohormone action > gibberellin > biosynthesis
Species: Lotus japonicus
Database: MapMan bin assignment (PLAZA 5.0)
Identifier: 11.6.1
Parent bin: Phytohormone action > gibberellin
Child terms with annotated genes: Phytohormone action > gibberellin > biosynthesis > ent-copalyl diphosphate synthase (2); Phytohormone action > gibberellin > biosynthesis > ent-kaurene synthase (2); Phytohormone action > gibberellin > biosynthesis > ent-kaurene oxidase (12); Phytohormone action > gibberellin > biosynthesis > ent-kaurenoic acid oxidase (4); Phytohormone action > gibberellin > biosynthesis > gibberellin 20-oxidase (6); Phytohormone action > gibberellin > biosynthesis > gibberellin 3-oxidase (4)

Phytohormone action > gibberellin > biosynthesis > ent-copalyl diphosphate synthase (2):
Lj1g0018989, Lj1g0023177

Phytohormone action > gibberellin > biosynthesis > ent-kaurene synthase (2):
Lj3g0006630, Lj3g0003312

Phytohormone action > gibberellin > biosynthesis > ent-kaurene oxidase (12):
Lj1g0007754, Lj6g0016149, Lj6g0015630, Lj5g0024898, Lj2g0025102, Lj1g0013779, Lj6g0011587, Lj6g0010078, Lj6g0004825, Lj6g0021125, Lj3g0008077, Lj3g0015772

Phytohormone action > gibberellin > biosynthesis > ent-kaurenoic acid oxidase (4):
Lj3g0015404, Lj3g0017085, Lj3g0020783, Lj3g0023986

Phytohormone action > gibberellin > biosynthesis > gibberellin 20-oxidase (6):
Lj1g0000175 Lj1g0020126 Lj1g0020323 Lj2g0010713 Lj3g0013231 Lj5g0008604

Phytohormone action > gibberellin > biosynthesis > gibberellin 3-oxidase (4):
Lj5g0018669, Lj1g0026597, Lj3g0010172, Lj3g0002478
